Transport in Kosmotoga pacifica SLHLJ1
Subsystem of EMBL GEMs Kosmotoga pacifica SLHLJ1, a genome-scale metabolic model of Kosmotoga pacifica SLHLJ1. It holds 66 reactions and 63 genes.
The model file names no subsystems; reactions are grouped by the subsystem or pathway that their identifiers have in BiGG, VMH, KEGG or MetaCyc, so a group may be only a fragment of its pathway.

reaction | equation | compartment | EC | gene rule | PMID
2PGLYCt6: 2 Phosphoglycolate transport inout via proton symport | H+ [extracellular space] + 2-Phosphoglycolate [extracellular space] ⇌ 2-Phosphoglycolate [cytosol] + H+ [cytosol] | several | - | - | -
3AMPt6: 3  AMP transport inout via proton symport | 3'-AMP [extracellular space] + H+ [extracellular space] ⇌ H+ [cytosol] + 3'-AMP [cytosol] | several | - | - | -
3CMPt6: 3  CMP transport in via proton symport | 3'-cmp [extracellular space] + H+ [extracellular space] ⇌ H+ [cytosol] + 3'-cmp [cytosol] | several | - | - | -
3GMPt6: Guanosine 3  phsophate transport inout via proton symport | 3'-GMP [extracellular space] + H+ [extracellular space] ⇌ H+ [cytosol] + 3'-GMP [cytosol] | several | - | - | -
3UMPt6: 3  UMP transport in via proton symport | 3'-UMP [extracellular space] + H+ [extracellular space] ⇌ H+ [cytosol] + 3'-UMP [cytosol] | several | - | - | -
ABZtex: 4 aminobenzoate extracellular to cytosol | 4-Aminobenzoate [extracellular space] ⇌ 4-Aminobenzoate [cytosol] | several | - | - | -
ALAabc: L-alanine transport via ABC system | ATP [cytosol] + H2O [cytosol] + L-Alanine [extracellular space] → ADP [cytosol] + L-Alanine [cytosol] + H+ [cytosol] + Phosphate [cytosol] | several | - | WP_047754842.1 and WP_047754843.1 and WP_047754844.1 and WP_047754845.1 and WP_047755545.1 | -
ARBt2r: L-arabinose transport via proton symport | L-Arabinose [extracellular space] + H+ [extracellular space] ⇌ L-Arabinose [cytosol] + H+ [cytosol] | several | - | WP_082128497.1 | -
ASNt2r: L asparagine reversible transport via proton symport | L-Asparagine [extracellular space] + H+ [extracellular space] ⇌ L-Asparagine [cytosol] + H+ [cytosol] | several | - | - | -
CAt4: Calcium transport inout via proton antiporter | Calcium [cytosol] + H+ [extracellular space] ⇌ H+ [cytosol] + Calcium [extracellular space] | several | - | - | -
CD2abc1: Cadmium transport out via ABC system | ATP [cytosol] + Cadmium [cytosol] + H2O [cytosol] → ADP [cytosol] + H+ [cytosol] + Phosphate [cytosol] + Cadmium [extracellular space] | several | 3.6.3.46 | WP_047755165.1 | -
CEL6abc: Oligo-cellulose (6) transport via ABC system | ATP [cytosol] + H2O [cytosol] + Cellulose (n=6 repeating units) [extracellular space] → ADP [cytosol] + H+ [cytosol] + Phosphate [cytosol] + Cellulose (n=6 repeating units) [cytosol] | several | - | WP_047753785.1 and WP_047753786.1 and WP_047753787.1 and WP_047753788.1 and WP_047755337.1 | -
CELabc: Oligo-cellulose transport via ABC system | ATP [cytosol] + H2O [cytosol] + Cellulose (n=4 repeating units) [extracellular space] → ADP [cytosol] + H+ [cytosol] + Phosphate [cytosol] + Cellulose (n=4 repeating units) [cytosol] | several | - | WP_047753785.1 and WP_047753786.1 and WP_047753787.1 and WP_047753788.1 and WP_047755337.1 | -
CELLBabc: Cellobiose transport via ATP transporter | ATP [cytosol] + H2O [cytosol] + Cellobiose [extracellular space] → ADP [cytosol] + H+ [cytosol] + Phosphate [cytosol] + Cellobiose [cytosol] | several | - | WP_047753785.1 and WP_047753786.1 and WP_047753787.1 and WP_047753788.1 and WP_047755337.1 | -
CLt3r_2: Chloride transport via proton antiport (2:1) (periplasm) | H+ [cytosol] + 2 Chloride [extracellular space] ⇌ 2 Chloride [cytosol] + H+ [extracellular space] | several | - | - | -
COabc: Cobalt transport via ABC system | ATP [cytosol] + H2O [cytosol] + Co2+ [extracellular space] → ADP [cytosol] + Co2+ [cytosol] + H+ [cytosol] + Phosphate [cytosol] | several | - | WP_047753647.1 and WP_047755150.1 and WP_053001099.1 | -
CSNt2: Cytosine transport in via proton symport | Cytosine [extracellular space] + H+ [extracellular space] → Cytosine [cytosol] + H+ [cytosol] | several | - | - | -
Cut1: Copper export via ATPase | ATP [cytosol] + Cu2+ [cytosol] + H2O [cytosol] → ADP [cytosol] + H+ [cytosol] + Phosphate [cytosol] + Cu2+ [extracellular space] | several | 3.6.3.4 | WP_047754459.1 or WP_082128524.1 | -
DDCAt2pp: Dodecanoate transport via proton symport | Dodecanoate (n-C12:0) [periplasm] + H+ [periplasm] → Dodecanoate (n-C12:0) [cytosol] + H+ [cytosol] | several | - | - | -
DEXTRINt2: Dextrin transport in via proton symport | H+ [extracellular space] + Dextrin [extracellular space] → H+ [cytosol] + Dextrin [cytosol] | several | - | - | -
FE2abc: Iron (II) transport via ABC system | ATP [cytosol] + H2O [cytosol] + Fe2+ [extracellular space] → ADP [cytosol] + Fe2+ [cytosol] + H+ [cytosol] + Phosphate [cytosol] | several | - | WP_047754766.1 | -
FE3abc: Iron (III) transport via ABC system | ATP [cytosol] + H2O [cytosol] + Fe3+ [extracellular space] → ADP [cytosol] + Fe3+ [cytosol] + H+ [cytosol] + Phosphate [cytosol] | several | 3.6.3.30 | WP_047754118.1 and WP_047754119.1 and WP_047754120.1 | -
GALabc: D-galactose transport via ABC system | ATP [cytosol] + H2O [cytosol] + D-Galactose [extracellular space] → ADP [cytosol] + D-Galactose [cytosol] + H+ [cytosol] + Phosphate [cytosol] | several | 3.6.3.17 | WP_047754216.1 and WP_047754217.1 and WP_047754218.1 | -
GALTpts: Galactitol transport via PEP:Pyr PTS | Phosphoenolpyruvate [cytosol] + Galactitol [extracellular space] → Galactitol 1-phosphate [cytosol] + Pyruvate [cytosol] | several | - | - | -
GLCabc: D-glucose transport via ABC system | ATP [cytosol] + H2O [cytosol] + D-Glucose [extracellular space] → ADP [cytosol] + D-Glucose [cytosol] + H+ [cytosol] + Phosphate [cytosol] | several | 3.6.3.17 | WP_047754216.1 and WP_047754217.1 and WP_047754218.1 | -
GLCURt2r: D-glucuronate transport via proton symport, reversible | D-Glucuronate [extracellular space] + H+ [extracellular space] ⇌ D-Glucuronate [cytosol] + H+ [cytosol] | several | - | - | -
GLNabc: L-glutamine transport via ABC system | ATP [cytosol] + H2O [cytosol] + L-Glutamine [extracellular space] → ADP [cytosol] + L-Glutamine [cytosol] + H+ [cytosol] + Phosphate [cytosol] | several | 3.6.3.21 | WP_047753862.1 and WP_047753864.1 and WP_047755353.1 | -
GLUabc: L-glutamate transport via ABC system | ATP [cytosol] + H2O [cytosol] + L-Glutamate [extracellular space] → ADP [cytosol] + L-Glutamate [cytosol] + H+ [cytosol] + Phosphate [cytosol] | several | 3.6.3.21 | WP_047753862.1 and WP_047753864.1 | -
GLYC3Pabc: Sn-Glycerol 3-phosphate transport via ABC system | ATP [cytosol] + H2O [cytosol] + Glycerol 3-phosphate [extracellular space] → ADP [cytosol] + Glycerol 3-phosphate [cytosol] + H+ [cytosol] + Phosphate [cytosol] | several | 3.6.3.20 | WP_047754660.1 and WP_047754661.1 and WP_047754662.1 | -
HDCAt2pp: Hexadecanoate transport via proton symport | H+ [periplasm] + Hexadecanoate (n-C16:0) [periplasm] → H+ [cytosol] + Hexadecanoate (n-C16:0) [cytosol] | several | - | - | -
HPACt2r: Ydroxyphenylacetate transport in via proton symporter | H+ [extracellular space] + 4-Hydroxyphenylacetate [extracellular space] ⇌ H+ [cytosol] + 4-Hydroxyphenylacetate [cytosol] | several | - | - | -
ILEabc: L-isoleucine transport via ABC system | ATP [cytosol] + H2O [cytosol] + L-Isoleucine [extracellular space] → ADP [cytosol] + H+ [cytosol] + L-Isoleucine [cytosol] + Phosphate [cytosol] | several | - | WP_047754842.1 and WP_047754843.1 and WP_047754844.1 and WP_047754845.1 and WP_047755545.1 | -
INSTabc: Inositol transport in via ABC transport | ATP [cytosol] + H2O [cytosol] + Myo-Inositol [extracellular space] → ADP [cytosol] + H+ [cytosol] + Myo-Inositol [cytosol] + Phosphate [cytosol] | several | - | WP_047754547.1 and WP_047754548.1 and WP_053001209.1 and WP_082128575.1 | -
INSTt2: Inositol transport in via proton symport | H+ [extracellular space] + Myo-Inositol [extracellular space] ⇌ H+ [cytosol] + Myo-Inositol [cytosol] | several | - | - | -
Kt1: Potassium transport via uniport (facilitated diffusion) | Potassium [extracellular space] → Potassium [cytosol] | several | - | WP_047754762.1 and WP_047754763.1 | -
LCTSabc: Lactose transport via ABC system (import) | ATP [cytosol] + H2O [cytosol] + Lactose [extracellular space] → ADP [cytosol] + H+ [cytosol] + Lactose [cytosol] + Phosphate [cytosol] | several | - | WP_047754194.1 and WP_047754817.1 and WP_053001234.1 | -
LEUabc: L-leucine transport via ABC system | ATP [cytosol] + H2O [cytosol] + L-Leucine [extracellular space] → ADP [cytosol] + H+ [cytosol] + L-Leucine [cytosol] + Phosphate [cytosol] | several | - | WP_047754842.1 and WP_047754843.1 and WP_047754844.1 and WP_047754845.1 and WP_047755545.1 | -
LEUt4rpp: L-leucine transport in via sodium symport | L-Leucine [periplasm] + Sodium [periplasm] ⇌ L-Leucine [cytosol] + Sodium [cytosol] | several | - | - | -
LMN2abc: Laminoribiose transport via ABC-transporter | ATP [cytosol] + H2O [cytosol] + Laminaribiose [extracellular space] → ADP [cytosol] + H+ [cytosol] + Phosphate [cytosol] + Laminaribiose [cytosol] | several | - | WP_047754216.1 and WP_047754217.1 and WP_047754218.1 | -
MALTabc: Maltose transport via ABC system | ATP [cytosol] + H2O [cytosol] + Maltose [extracellular space] → ADP [cytosol] + H+ [cytosol] + Maltose [cytosol] + Phosphate [cytosol] | several | 3.6.3.19 | (WP_047754216.1 and WP_047754217.1 and WP_047754218.1) or (WP_047754525.1 and WP_047755243.1 and WP_047755612.1) | -
MALTTRabc: Maltotriose transport via ABC system | ATP [cytosol] + H2O [cytosol] + Maltotriose [extracellular space] → ADP [cytosol] + H+ [cytosol] + Maltotriose [cytosol] + Phosphate [cytosol] | several | 3.6.3 | WP_047754216.1 and WP_047754217.1 and WP_047754218.1 | -
MANBabc: Mannobiose transport via ABC transporter | ATP [cytosol] + H2O [cytosol] + Mannobiose (beta-1,4) [extracellular space] → ADP [cytosol] + H+ [cytosol] + Phosphate [cytosol] + Mannobiose (beta-1,4) [cytosol] | several | - | WP_047753785.1 and WP_047753786.1 and WP_047753787.1 and WP_047753788.1 and WP_047755337.1 | -
MANTRabc: Mannotriose transport via ABC transporter | ATP [cytosol] + H2O [cytosol] + Mannotriose (beta-1,4) [extracellular space] → ADP [cytosol] + H+ [cytosol] + Phosphate [cytosol] + Mannotriose (beta-1,4) [cytosol] | several | - | WP_047753785.1 and WP_047753786.1 and WP_047753787.1 and WP_047753788.1 and WP_047755337.1 | -
MANTTRabc: Mannotetraose transport via ABC transporter | ATP [cytosol] + H2O [cytosol] + Mannotetraose [extracellular space] → ADP [cytosol] + H+ [cytosol] + Phosphate [cytosol] + Mannotetraose [cytosol] | several | - | WP_047753785.1 and WP_047753786.1 and WP_047753787.1 and WP_047753788.1 and WP_047755337.1 | -
MELIBabc: Melibiose transport via ABC system (import) | ATP [cytosol] + H2O [cytosol] + Melibiose [extracellular space] → ADP [cytosol] + H+ [cytosol] + Melibiose [cytosol] + Phosphate [cytosol] | several | - | WP_047754216.1 and WP_047754217.1 and WP_047754218.1 | -
MG2abc: Magnesium transport via ABC system | ATP [cytosol] + H2O [cytosol] + Magnesium [extracellular space] → ADP [cytosol] + H+ [cytosol] + Magnesium [cytosol] + Phosphate [cytosol] | several | 3.6.3.2 | WP_047754575.1 | -
MGt5: Magnesium transport in/out via permease (no H+) | Magnesium [extracellular space] → Magnesium [cytosol] | several | - | WP_047755000.1 | -
MOBDabc: Molybdate transport via ABC system | ATP [cytosol] + H2O [cytosol] + Molybdate [extracellular space] → ADP [cytosol] + H+ [cytosol] + Molybdate [cytosol] + Phosphate [cytosol] | several | 3.6.3.29 | - | -
NO2t2r: Nitrite transport in via proton symport, reversible | H+ [extracellular space] + Nitrite [extracellular space] ⇌ H+ [cytosol] + Nitrite [cytosol] | several | - | - | -
OAO5t3pp: O-antigen unit (O5) translocase | H+ [periplasm] + Undecaprenyl diphosphate galactose-rhamnose-mannose-abequose-acetyl [cytosol] → H+ [cytosol] + Undecaprenyl diphosphate galactose-rhamnose-mannose-abequose-acetyl [periplasm] | several | - | - | -
OAO5t3ex: O-antigen unit (O5) translocase | Undecaprenyl diphosphate galactose-rhamnose-mannose-abequose-acetyl [periplasm] → Undecaprenyl diphosphate galactose-rhamnose-mannose-abequose-acetyl [extracellular space] | several | - | - | -
OCDCAt2pp: Octadecanoate transport via proton symport | H+ [periplasm] + Octadecanoate (n-C18:0) [periplasm] → H+ [cytosol] + Octadecanoate (n-C18:0) [cytosol] | several | - | - | -
OCDCEAt2pp: Octadecenoate transport via proton symport | H+ [periplasm] + Octadecenoate (n-C18:1) [periplasm] → H+ [cytosol] + Octadecenoate (n-C18:1) [cytosol] | several | - | - | -
PHEt2r: L phenylalanine reversible transport via proton symport | H+ [extracellular space] + L-Phenylalanine [extracellular space] ⇌ H+ [cytosol] + L-Phenylalanine [cytosol] | several | - | - | -
PIt7: Phosphate transport in/out via three Na+ symporter | 3 Sodium [extracellular space] + Phosphate [extracellular space] → 3 Sodium [cytosol] + Phosphate [cytosol] | several | - | - | -
PPANA: Inorganic diphosphatase (sodium translocation) | H2O [cytosol] + Sodium [cytosol] + Diphosphate [cytosol] → H+ [cytosol] + 2 Phosphate [cytosol] + Sodium [extracellular space] | several | - | WP_047753991.1 | -
PSER_Lt6: O Phospho L serine transport in via proton symport | H+ [extracellular space] + O-Phospho-L-serine [extracellular space] ⇌ H+ [cytosol] + O-Phospho-L-serine [cytosol] | several | - | - | -
RMNabc: L-rhamnose transport (ATP-dependent) | ATP [cytosol] + H2O [cytosol] + L-Rhamnose [extracellular space] → ADP [cytosol] + H+ [cytosol] + Phosphate [cytosol] + L-Rhamnose [cytosol] | several | - | WP_047754152.1 and WP_047754153.1 and WP_047754154.1 and WP_047754297.1 and WP_047755377.1 | -
RNF: Ferredoxin:NAD oxidoreductase ( 2 protons traslocation) | 3 H+ [cytosol] + NAD+ [cytosol] + Ferredoxin (reduced form 4:2) [cytosol] → NADH [cytosol] + 2 H+ [extracellular space] + Ferredoxin (oxidized form 4:2) [cytosol] | several | - | WP_047754431.1 and WP_047754432.1 and WP_047754433.1 and WP_047754434.1 and WP_047754435.1 and WP_047755463.1 | -
TREpts: Trehalose transport via PEP:Pyr PTS | Phosphoenolpyruvate [cytosol] + Trehalose [extracellular space] → Pyruvate [cytosol] + Alpha,alpha'-Trehalose 6-phosphate [cytosol] | several | 2.7.1.69 | - | -
TRPt2r: L tryptophan reversible transport via proton symport | H+ [extracellular space] + L-Tryptophan [extracellular space] ⇌ H+ [cytosol] + L-Tryptophan [cytosol] | several | - | - | -
TTDCAt2pp: Tetradecanoate transport via proton symport | H+ [periplasm] + Tetradecanoate (n-C14:0) [periplasm] → H+ [cytosol] + Tetradecanoate (n-C14:0) [cytosol] | several | - | - | -
VALabc: L-valine transport via ABC system | ATP [cytosol] + H2O [cytosol] + L-Valine [extracellular space] → ADP [cytosol] + H+ [cytosol] + Phosphate [cytosol] + L-Valine [cytosol] | several | - | WP_047754842.1 and WP_047754843.1 and WP_047754844.1 and WP_047754845.1 and WP_047755545.1 | -
ZNabc: Zinc transport via ABC system | ATP [cytosol] + H2O [cytosol] + Zinc [extracellular space] → ADP [cytosol] + H+ [cytosol] + Phosphate [cytosol] + Zinc [cytosol] | several | 3.6.3.5 | WP_047754971.1 and WP_047754972.1 and WP_047754973.1 | -
RIBabc: D-ribose transport via ABC system | ATP [cytosol] + H2O [cytosol] + D-Ribose [extracellular space] → ADP [cytosol] + H+ [cytosol] + Phosphate [cytosol] + D-Ribose [cytosol] | several | 3.6.3.17 | WP_047754799.1 and WP_047754801.1 and WP_047755534.1 and WP_047755535.1 | -
RIBabc1: D ribose transport out via ABC system | ATP [cytosol] + H2O [cytosol] + D-Ribose [cytosol] → ADP [cytosol] + H+ [cytosol] + Phosphate [cytosol] + D-Ribose [extracellular space] | several | - | WP_047754799.1 and WP_047754801.1 and WP_047755534.1 and WP_047755535.1 | -

Genes: WP_047754842.1, WP_047754843.1, WP_047754844.1, WP_047754845.1, WP_047755545.1, WP_082128497.1, WP_047755165.1, WP_047753785.1, WP_047753786.1, WP_047753787.1, WP_047753788.1, WP_047755337.1, WP_047753647.1, WP_047755150.1, WP_053001099.1, WP_047754459.1, WP_082128524.1, WP_047754766.1, WP_047754118.1, WP_047754119.1, WP_047754120.1, WP_047754216.1, WP_047754217.1, WP_047754218.1, WP_047753862.1, WP_047753864.1, WP_047755353.1, WP_047754660.1, WP_047754661.1, WP_047754662.1, WP_047754547.1, WP_047754548.1, WP_053001209.1, WP_082128575.1, WP_047754762.1, WP_047754763.1, WP_047754194.1, WP_047754817.1, WP_053001234.1, WP_047754525.1, WP_047755243.1, WP_047755612.1, WP_047754575.1, WP_047755000.1, WP_047753991.1, WP_047754799.1, WP_047754801.1, WP_047755534.1, WP_047755535.1, WP_047754152.1, WP_047754153.1, WP_047754154.1, WP_047754297.1, WP_047755377.1, WP_047754431.1, WP_047754432.1, WP_047754433.1, WP_047754434.1, WP_047754435.1, WP_047755463.1, WP_047754971.1, WP_047754972.1, WP_047754973.1